One subsystem of EMBL GEMs Citreimonas salinaria DSM 26880, a genome-scale metabolic model of Citreimonas salinaria DSM 26880: 3 reactions and 3 genes.
The model file names no subsystems; reactions are grouped by the subsystem or pathway that their identifiers have in BiGG, VMH, KEGG or MetaCyc, so a group may be only a fragment of its pathway.

1. Acetyl-CoA synthase (propionate), EC 6.2.1.17
   ATP + Coenzyme A + Propionate (n-C3:0) → AMP + Propanoyl-CoA + Diphosphate  (cytosol)
   Genes: WP_089880748.1 or WP_089881480.1

2. Propionyl-CoA carboxylase, EC 6.4.1.3
   ATP + Bicarbonate + Propanoyl-CoA → ADP + H+ + (S)-Methylmalonyl-CoA + Phosphate  (cytosol)
   Genes: WP_089883420.1

3. (S)-Methylmalonate semialdehyde:NAD+ oxidoreductase (CoA-propanoylating), EC 1.2.1.27
   Coenzyme A + Nicotinamide adenine dinucleotide + (S)-Methylmalonate semialdehyde → CO2 + Nicotinamide adenine dinucleotide - reduced + Propanoyl-CoA  (cytosol)

Genes: WP_089880748.1, WP_089881480.1, WP_089883420.1

Subsystem: Propanoate metabolism